# Seita.3G145700 targets (part 2 of 3)

Organism: Setaria italica
Source: PlantRegMap
Method: promoter scan with the factor's binding motif, no further support

Genes with the motif in their promoter, continued:
Seita.3G213300 Seita.1G298500 Seita.7G117800 Seita.2G082100 Seita.1G013400 Seita.1G374500 Seita.8G132700 Seita.4G087900 Seita.2G338300 Seita.2G429400 Seita.1G298700 Seita.3G358800 Seita.3G136900 Seita.1G200300 Seita.5G017500 Seita.9G500600 Seita.1G150500 Seita.2G153100 Seita.7G174700 Seita.5G360000 Seita.6G147100 Seita.9G400100 Seita.2G367700 Seita.8G052600 Seita.9G396600
Seita.9G440400 Seita.1G069000 Seita.1G305400 Seita.4G014900 Seita.8G106100 Seita.9G093300 Seita.1G357700 Seita.1G216000 Seita.6G190100 Seita.2G083200 Seita.1G221100 Seita.6G018600 Seita.J004100 Seita.6G019000 Seita.2G423000 Seita.2G093400 Seita.2G423400 Seita.5G343500 Seita.1G321400 Seita.1G157000 Seita.1G205100 Seita.3G333300 Seita.8G057100 Seita.5G082800 Seita.2G374500
Seita.7G276800 Seita.8G190300 Seita.9G027600 Seita.6G024200 Seita.9G166100 Seita.1G178400 Seita.7G114700 Seita.3G242400 Seita.1G223400 Seita.6G076400 Seita.1G039300 Seita.9G196100 Seita.9G581300 Seita.3G171400 Seita.6G044700 Seita.4G204500 Seita.6G207200 Seita.6G091400 Seita.7G029000 Seita.8G013200 Seita.9G477300 Seita.7G123500 Seita.9G004700 Seita.9G281600 Seita.1G229400
Seita.9G533500 Seita.3G119900 Seita.5G343200 Seita.6G086200 Seita.9G341000 Seita.1G086200 Seita.5G045200 Seita.5G212600 Seita.2G205000 Seita.6G233800 Seita.8G066700 Seita.3G382400 Seita.2G395700 Seita.5G014900 Seita.1G212500 Seita.4G018900 Seita.6G171800 Seita.6G081600 Seita.1G363400 Seita.1G303200 Seita.7G106000 Seita.3G315200 Seita.6G179300 Seita.9G209300 Seita.6G006500
Seita.5G446100 Seita.4G165100 Seita.9G431000 Seita.9G484000 Seita.6G147300 Seita.3G117000 Seita.5G426700 Seita.1G368700 Seita.9G157400 Seita.3G169000 Seita.7G040500 Seita.7G063100 Seita.4G257900 Seita.3G128100 Seita.3G399600 Seita.3G370900 Seita.8G216800 Seita.9G049200 Seita.1G068600 Seita.4G138300 Seita.5G343300 Seita.8G145600 Seita.J031900 Seita.2G063800 Seita.8G181400
Seita.9G286700 Seita.6G200500 Seita.6G235600 Seita.6G204800 Seita.2G063200 Seita.1G170600 Seita.8G056100 Seita.2G321300 Seita.2G101800 Seita.2G267200 Seita.7G158200 Seita.5G002600 Seita.3G196900 Seita.6G039500 Seita.8G229400 Seita.4G026900 Seita.2G379800 Seita.9G320400 Seita.9G044700 Seita.9G354700 Seita.1G123800 Seita.9G050400 Seita.2G094300 Seita.2G164600 Seita.5G179900
Seita.8G250800 Seita.2G290000 Seita.5G062600 Seita.9G402700 Seita.3G365500 Seita.8G151700 Seita.8G018700 Seita.9G282300 Seita.2G317500 Seita.6G021000 Seita.6G224400 Seita.5G203500 Seita.3G170500 Seita.8G020000 Seita.2G048700 Seita.4G095800 Seita.5G246400 Seita.2G184100 Seita.9G421500 Seita.6G089000 Seita.5G196600 Seita.7G145100 Seita.9G337700 Seita.5G097900 Seita.3G206900
Seita.2G012100 Seita.9G242000 Seita.9G013700 Seita.9G450500 Seita.7G177500 Seita.6G187600 Seita.5G462400 Seita.4G056200 Seita.9G056600 Seita.3G069900 Seita.3G212200 Seita.6G133400 Seita.9G391800 Seita.2G247100 Seita.1G145000 Seita.8G104700 Seita.3G188000 Seita.3G119800 Seita.8G210000 Seita.3G023400 Seita.6G161500 Seita.3G114100 Seita.6G113900 Seita.2G309600 Seita.9G277900
Seita.1G132500 Seita.1G317800 Seita.6G236000 Seita.1G003500 Seita.1G177300 Seita.8G145200 Seita.4G163500 Seita.8G129700 Seita.3G099100 Seita.5G251200 Seita.6G198400 Seita.4G009800 Seita.9G579200 Seita.1G276000 Seita.3G388800 Seita.7G002200 Seita.3G219200 Seita.5G219600 Seita.5G221100 Seita.4G266100 Seita.9G542700 Seita.5G216500 Seita.6G161100 Seita.5G203000 Seita.1G291900
Seita.7G107600 Seita.8G109700 Seita.3G057900 Seita.3G316900 Seita.2G358300 Seita.1G125100 Seita.2G019600 Seita.5G214700 Seita.6G125800 Seita.7G326000 Seita.1G284300 Seita.1G204200 Seita.2G016000 Seita.9G131900 Seita.7G016000 Seita.2G266800 Seita.3G224300 Seita.7G184200 Seita.4G282800 Seita.7G299100 Seita.8G230200 Seita.2G140900 Seita.2G341800 Seita.3G374500 Seita.3G170800
Seita.7G147900 Seita.4G026300 Seita.8G128900 Seita.5G372000 Seita.1G237300 Seita.3G394800 Seita.6G213900 Seita.4G210500 Seita.6G211400 Seita.2G162100 Seita.4G173400 Seita.6G001700 Seita.2G154200 Seita.3G151000 Seita.5G090000 Seita.3G371300 Seita.5G400800 Seita.9G395800 Seita.4G230500 Seita.1G236000 Seita.6G180100 Seita.3G186800 Seita.5G024800 Seita.5G312200 Seita.9G206800
Seita.7G272100 Seita.9G013900 Seita.2G232400 Seita.9G281500 Seita.3G307500 Seita.5G092100 Seita.5G028200 Seita.6G112400 Seita.6G242900 Seita.8G221300 Seita.2G152100 Seita.3G120800 Seita.2G037000 Seita.5G295900 Seita.7G290600 Seita.8G245700 Seita.7G109700 Seita.3G017600 Seita.4G233400 Seita.9G357300 Seita.3G239600 Seita.1G370200 Seita.1G348400 Seita.3G280800 Seita.4G172600
Seita.1G364600 Seita.3G317300 Seita.2G182100 Seita.2G412500 Seita.4G083000 Seita.1G161300 Seita.7G054600 Seita.9G272800 Seita.5G100200 Seita.2G315800 Seita.6G144500 Seita.9G006100 Seita.2G053100 Seita.9G325600 Seita.6G251900 Seita.4G021000 Seita.1G173500 Seita.1G144000 Seita.1G380600 Seita.5G458300 Seita.6G060600 Seita.6G058800 Seita.1G020700 Seita.4G201900 Seita.1G314900
Seita.1G044600 Seita.8G080500 Seita.3G120700 Seita.5G381000 Seita.1G021200 Seita.9G526500 Seita.1G006700 Seita.6G054600 Seita.2G407100 Seita.5G008300 Seita.7G195500 Seita.3G143400 Seita.1G235900 Seita.J025000 Seita.2G203000 Seita.7G190000 Seita.8G144900 Seita.9G513800 Seita.5G265200 Seita.7G039400 Seita.7G311800 Seita.7G227600 Seita.3G218500 Seita.5G139200 Seita.1G320400
Seita.7G298300 Seita.9G435600 Seita.9G288600 Seita.1G231800 Seita.3G016600 Seita.2G385800 Seita.2G349200 Seita.2G429200 Seita.5G174900 Seita.5G046100 Seita.5G061700 Seita.5G180800 Seita.5G195800 Seita.1G113600 Seita.5G120900 Seita.5G117700 Seita.4G273000 Seita.6G196700 Seita.9G000400 Seita.J026900 Seita.9G403400 Seita.3G307600 Seita.4G068200 Seita.7G172300 Seita.5G149800
Seita.1G220900 Seita.6G229700 Seita.9G229400 Seita.6G031400 Seita.9G182900 Seita.9G015200 Seita.5G302400 Seita.4G003800 Seita.9G508100 Seita.5G343400 Seita.5G111000 Seita.2G199700 Seita.2G104300 Seita.1G042100 Seita.4G038800 Seita.2G392400 Seita.4G027200 Seita.2G136400 Seita.7G279700 Seita.9G011800 Seita.3G275800 Seita.9G533400 Seita.8G237900 Seita.2G107700 Seita.5G008000
Seita.7G187000 Seita.5G373800 Seita.9G470600 Seita.8G020100 Seita.8G212600 Seita.2G056000 Seita.5G048800 Seita.7G112600 Seita.7G103700 Seita.9G013600 Seita.9G334900 Seita.8G227900 Seita.5G249100 Seita.5G126600 Seita.2G021800 Seita.4G149300 Seita.5G468300 Seita.1G366700 Seita.7G243600 Seita.2G439700 Seita.1G035100 Seita.8G174800 Seita.8G040300 Seita.2G207300 Seita.9G147400
Seita.9G551600 Seita.1G024500 Seita.2G434400 Seita.4G136500 Seita.5G253700 Seita.3G328600 Seita.2G331800 Seita.6G020600 Seita.1G154200 Seita.5G435600 Seita.5G364500 Seita.9G310900 Seita.1G166600 Seita.2G264300 Seita.2G149800 Seita.6G237100 Seita.2G374300 Seita.3G027200 Seita.6G248700 Seita.1G180100 Seita.4G118200 Seita.5G294500 Seita.5G344000 Seita.3G002300 Seita.6G147600
Seita.4G267100 Seita.9G419600 Seita.9G128100 Seita.5G065200 Seita.1G348300 Seita.7G277800 Seita.5G349700 Seita.6G065800 Seita.4G194000 Seita.2G245200 Seita.3G385600 Seita.9G189100 Seita.2G350300 Seita.9G403300 Seita.3G031800 Seita.6G193300 Seita.4G292500 Seita.1G302800 Seita.2G225700 Seita.4G054600 Seita.5G040600 Seita.7G107700 Seita.7G083000 Seita.1G251200 Seita.9G564800
Seita.7G282900 Seita.1G125400 Seita.2G121900 Seita.3G009600 Seita.6G026500 Seita.6G064200 Seita.9G125500 Seita.6G099300 Seita.1G169900 Seita.5G232900 Seita.9G062400 Seita.6G096600 Seita.9G307200 Seita.9G236200 Seita.3G371200 Seita.5G375600 Seita.2G295300 Seita.5G211800 Seita.9G453200 Seita.1G081000 Seita.5G186000 Seita.2G095300 Seita.3G187200 Seita.4G022100 Seita.7G153500
Seita.5G247200 Seita.7G319500 Seita.6G192200 Seita.8G026300 Seita.6G067800 Seita.7G154500 Seita.5G317700 Seita.7G275400 Seita.2G167800 Seita.7G313900 Seita.3G264500 Seita.3G274600 Seita.3G086600 Seita.9G093200 Seita.5G153100 Seita.6G200400 Seita.5G016300 Seita.9G124700 Seita.6G185600 Seita.8G053000 Seita.9G255500 Seita.6G235100 Seita.1G107200 Seita.3G388200 Seita.2G135000
Seita.7G245100 Seita.1G349300 Seita.1G112200 Seita.9G428300 Seita.9G464600 Seita.2G418300 Seita.9G031200 Seita.9G183100 Seita.6G165400 Seita.7G094200 Seita.5G139300 Seita.3G171300 Seita.6G011900 Seita.9G103300 Seita.9G213600 Seita.8G183000 Seita.2G378900 Seita.1G075300 Seita.1G280300 Seita.8G026800 Seita.5G196200 Seita.9G443100 Seita.1G273000 Seita.9G502400 Seita.8G231800
Seita.9G491500 Seita.6G195500 Seita.2G251400 Seita.5G291100 Seita.3G128000 Seita.5G136400 Seita.9G302300 Seita.5G439800 Seita.2G409100 Seita.9G542000 Seita.1G001200 Seita.6G210200 Seita.5G219000 Seita.5G092600 Seita.6G101700 Seita.8G232700 Seita.2G087300 Seita.5G074500 Seita.9G010300 Seita.9G222400 Seita.9G268900 Seita.7G129300 Seita.2G265700 Seita.7G161800 Seita.9G444100
Seita.1G079600 Seita.3G374400 Seita.7G146900 Seita.2G412900 Seita.3G151900 Seita.7G093600 Seita.1G029400 Seita.7G157600 Seita.2G287000 Seita.2G192200 Seita.8G163300 Seita.5G272700 Seita.9G562800 Seita.9G206700 Seita.2G114800 Seita.5G209800 Seita.1G050300 Seita.3G380800 Seita.9G128500 Seita.9G383200 Seita.7G047300 Seita.3G403300 Seita.2G403600 Seita.6G057900 Seita.9G038300
Seita.5G432000 Seita.6G107900 Seita.8G060600 Seita.4G116100 Seita.3G173400 Seita.9G098900 Seita.9G559400 Seita.8G056900 Seita.4G088300 Seita.7G138900 Seita.6G015700 Seita.7G036000 Seita.9G442500 Seita.5G152100 Seita.1G319200 Seita.7G335500 Seita.3G297300 Seita.4G249000 Seita.9G122400 Seita.9G024300 Seita.4G157300 Seita.6G150000 Seita.2G064300 Seita.1G096900 Seita.5G296200
Seita.5G383700 Seita.8G158800 Seita.3G348700 Seita.2G191100 Seita.4G022400 Seita.9G070600 Seita.7G058600 Seita.2G102700 Seita.9G052800 Seita.6G241600 Seita.9G394900 Seita.2G159900 Seita.4G228300 Seita.6G238900 Seita.6G066400 Seita.5G307800 Seita.3G233200 Seita.9G070100 Seita.3G086200 Seita.7G312000 Seita.9G018400 Seita.7G046900 Seita.1G077500 Seita.5G025000 Seita.4G292000
Seita.3G271200 Seita.5G223600 Seita.6G019500 Seita.2G104100 Seita.5G310700 Seita.9G311300 Seita.8G163500 Seita.1G074800 Seita.7G239300 Seita.8G168200 Seita.2G210900 Seita.1G295400 Seita.2G418700 Seita.3G403000 Seita.7G202800 Seita.8G034900 Seita.2G383400 Seita.6G082500 Seita.8G208900 Seita.9G220400 Seita.4G168400 Seita.7G025400 Seita.5G236100 Seita.2G206200 Seita.9G134300
Seita.9G382900 Seita.9G196500 Seita.6G009800 Seita.2G131200 Seita.3G190500 Seita.6G016200 Seita.6G145300 Seita.7G161000 Seita.4G164100 Seita.8G191000 Seita.5G283500 Seita.1G268900 Seita.9G340100 Seita.1G058800 Seita.6G209800 Seita.9G289800 Seita.9G423000 Seita.2G160000 Seita.J000500 Seita.5G204100 Seita.3G097000 Seita.2G013600 Seita.9G367700 Seita.9G145000 Seita.9G534000
Seita.1G053500 Seita.6G033700 Seita.5G265500 Seita.1G331600 Seita.8G112200 Seita.9G130600 Seita.7G001200 Seita.8G030600 Seita.4G283700 Seita.1G099900 Seita.6G146000 Seita.4G274500 Seita.3G300300 Seita.5G306800 Seita.3G140300 Seita.4G276900 Seita.7G064900 Seita.2G161900 Seita.3G316600 Seita.2G217700 Seita.7G045800 Seita.9G099600 Seita.4G162100 Seita.8G129200 Seita.6G217600
Seita.3G271800 Seita.1G346500 Seita.2G317200 Seita.7G226400 Seita.8G237300 Seita.9G251100 Seita.3G327200 Seita.3G378800 Seita.1G254200 Seita.4G071600 Seita.1G155000 Seita.J002200 Seita.2G304900 Seita.1G204400 Seita.2G348300 Seita.8G212100 Seita.9G457800 Seita.4G251400 Seita.5G385500 Seita.7G109500 Seita.5G449700 Seita.1G239700 Seita.8G144100 Seita.9G112100 Seita.1G080000
Seita.9G289900 Seita.3G307800 Seita.1G170900 Seita.2G096700 Seita.3G218800 Seita.9G044500 Seita.3G219700 Seita.7G319300 Seita.2G104500 Seita.1G118300 Seita.4G200500 Seita.8G121200 Seita.8G241000 Seita.4G046900 Seita.4G046300 Seita.2G445300 Seita.9G159500 Seita.8G174700 Seita.5G459600 Seita.9G105000 Seita.6G009900 Seita.9G124600 Seita.7G223000 Seita.7G077800 Seita.9G485900
Seita.3G096500 Seita.3G185100 Seita.2G121300 Seita.4G235600 Seita.5G250500 Seita.1G369600 Seita.8G059400 Seita.7G109100 Seita.3G091900 Seita.6G175000 Seita.7G313000 Seita.3G310100 Seita.9G328900 Seita.3G030100 Seita.5G273000 Seita.9G493800 Seita.7G219200 Seita.6G013000 Seita.3G232400 Seita.3G210200 Seita.3G229300 Seita.5G377100 Seita.2G327900 Seita.2G221300 Seita.3G072100
Seita.2G134200 Seita.1G307700 Seita.5G188400 Seita.2G181000 Seita.3G105000 Seita.7G117500 Seita.2G111700 Seita.1G168400 Seita.6G036900 Seita.2G130700 Seita.9G319700 Seita.6G081200 Seita.7G030800 Seita.1G222800 Seita.6G118100 Seita.3G389300 Seita.2G361100 Seita.5G151000 Seita.4G028700 Seita.2G198200 Seita.9G197100 Seita.6G165800 Seita.3G397000 Seita.5G461900 Seita.7G319700
Seita.2G337500 Seita.3G257900 Seita.2G121700 Seita.5G207600 Seita.2G258600 Seita.6G161400 Seita.8G127300 Seita.4G205000 Seita.9G555000 Seita.1G205600 Seita.5G043900 Seita.4G062700 Seita.1G064500 Seita.5G449800 Seita.8G023500 Seita.2G288400 Seita.6G016100 Seita.1G105600 Seita.9G571300 Seita.9G177400 Seita.2G369700 Seita.9G470100 Seita.1G206300 Seita.6G146300 Seita.3G042800
Seita.1G083600 Seita.4G047400 Seita.2G163800 Seita.4G257500 Seita.1G218700 Seita.1G119000 Seita.8G159900 Seita.5G376700 Seita.7G115100 Seita.9G148400 Seita.4G214900 Seita.1G243100 Seita.1G075700 Seita.2G139600 Seita.1G345900 Seita.9G354800 Seita.6G137100 Seita.1G134900 Seita.7G139500 Seita.4G209700 Seita.1G073500 Seita.9G028000 Seita.6G119400 Seita.6G026000 Seita.5G331900
Seita.1G261200 Seita.2G008900 Seita.8G221500 Seita.5G107100 Seita.7G046800 Seita.7G225100 Seita.9G104600 Seita.9G051600 Seita.3G176500 Seita.2G093300 Seita.5G109200 Seita.5G217700 Seita.1G279500 Seita.3G377900 Seita.2G015500 Seita.4G287300 Seita.1G321500 Seita.5G433100 Seita.2G066400 Seita.8G203800 Seita.2G062000 Seita.8G052000 Seita.1G380300 Seita.2G324500 Seita.6G216600
Seita.2G030500 Seita.1G001600 Seita.9G140600 Seita.8G236100 Seita.3G374800 Seita.4G020400 Seita.5G412200 Seita.2G345000 Seita.1G025800 Seita.3G277800 Seita.4G256200 Seita.2G437200 Seita.4G225900 Seita.2G293800 Seita.3G337100 Seita.4G000700 Seita.9G537100 Seita.2G104600 Seita.9G276200 Seita.7G312800 Seita.3G005800 Seita.7G023000 Seita.4G255600 Seita.9G567600 Seita.3G309600
Seita.3G334300 Seita.6G126000 Seita.6G057100 Seita.4G200800 Seita.8G169800 Seita.4G187400 Seita.6G174900 Seita.9G154100 Seita.9G522700 Seita.6G060800 Seita.4G070900 Seita.1G244400 Seita.4G059200 Seita.3G326000 Seita.9G414900 Seita.7G081000 Seita.4G076000 Seita.2G315600 Seita.2G066500 Seita.9G316400 Seita.9G245900 Seita.1G170400 Seita.2G089500 Seita.5G289200 Seita.2G082900
Seita.8G077700 Seita.9G278100 Seita.5G252700 Seita.2G285700 Seita.6G106800 Seita.8G215400 Seita.2G147800 Seita.3G393600 Seita.2G215400 Seita.9G106900 Seita.4G272700 Seita.5G057300 Seita.7G102000 Seita.5G243300 Seita.2G410600 Seita.8G062700 Seita.9G265000 Seita.1G027200 Seita.3G350100 Seita.1G204300 Seita.1G003100 Seita.5G048200 Seita.4G169300 Seita.9G266300 Seita.9G343100
Seita.4G053100 Seita.4G159200 Seita.9G177200 Seita.2G373600 Seita.8G107900 Seita.9G058200 Seita.7G038600 Seita.1G051400 Seita.7G333600 Seita.1G075800 Seita.4G154600 Seita.4G250900 Seita.7G158500 Seita.5G237900 Seita.9G449800 Seita.2G404100 Seita.5G164500 Seita.J029200 Seita.4G127800 Seita.7G101800 Seita.9G009300 Seita.8G245400 Seita.3G398200 Seita.J025300 Seita.2G027300
Seita.9G462500 Seita.1G059200 Seita.2G185600 Seita.3G335600 Seita.6G191300 Seita.9G311500 Seita.5G425300 Seita.2G358600 Seita.2G255600 Seita.6G027900 Seita.4G238000 Seita.2G393600 Seita.7G285000 Seita.1G329000 Seita.5G187400 Seita.6G175100 Seita.9G399900 Seita.6G020200 Seita.6G034300 Seita.9G185800 Seita.9G265600 Seita.5G217500 Seita.8G091900 Seita.9G466700 Seita.7G242600
Seita.1G082100 Seita.6G012300 Seita.6G246800 Seita.2G310300 Seita.2G064900 Seita.1G363200 Seita.2G312600 Seita.5G009100 Seita.7G056700 Seita.4G022700 Seita.9G035000 Seita.9G100600 Seita.3G217500 Seita.7G226300 Seita.5G014600 Seita.7G094100 Seita.6G131100 Seita.7G031000 Seita.1G307100 Seita.1G121700 Seita.1G353700 Seita.4G024200 Seita.9G090400 Seita.4G141400 Seita.3G081400
Seita.3G376900 Seita.8G141900 Seita.2G114200 Seita.9G246800 Seita.2G074200 Seita.1G191500 Seita.2G064800 Seita.3G240600 Seita.3G039400 Seita.9G276600 Seita.4G099000 Seita.5G455200 Seita.9G426800 Seita.6G186000 Seita.2G098400 Seita.9G096800 Seita.1G188100 Seita.5G346500 Seita.2G074100 Seita.9G069100 Seita.8G129100 Seita.5G295500 Seita.1G368200 Seita.2G084800 Seita.9G164100
Seita.2G286600 Seita.2G391000 Seita.9G571100 Seita.3G371400 Seita.2G064100 Seita.5G087000 Seita.6G184500 Seita.2G045100 Seita.4G033400 Seita.4G170200 Seita.4G282100 Seita.2G054100 Seita.9G279200 Seita.2G078300 Seita.5G443800 Seita.1G109100 Seita.2G370100 Seita.3G317900 Seita.3G232300 Seita.7G163700 Seita.2G333300 Seita.3G265200 Seita.8G038400 Seita.5G119500 Seita.7G243000
Seita.4G289700 Seita.1G122100 Seita.7G008300 Seita.2G148700 Seita.8G141500 Seita.9G505100 Seita.1G118900 Seita.5G415900 Seita.2G340500 Seita.5G254700 Seita.9G036800 Seita.4G096800 Seita.3G026000 Seita.1G046300 Seita.9G378900 Seita.9G249100 Seita.6G249300 Seita.5G244700 Seita.7G015500 Seita.1G085000 Seita.5G278500 Seita.8G029900 Seita.3G335900 Seita.9G295300 Seita.7G058100
Seita.5G140300 Seita.8G062800 Seita.8G246300 Seita.9G225500 Seita.1G200500 Seita.4G184300 Seita.4G168200 Seita.6G190700 Seita.5G425900 Seita.1G116500 Seita.3G201800 Seita.8G252900 Seita.7G281200 Seita.2G022100 Seita.6G088300 Seita.6G082800 Seita.9G562600 Seita.8G163100 Seita.9G242700 Seita.5G124400 Seita.6G010600 Seita.5G207100 Seita.9G291700 Seita.6G047200 Seita.3G047500
Seita.2G134900 Seita.9G074500 Seita.8G091800 Seita.6G196100 Seita.5G211100 Seita.6G218400 Seita.1G209100 Seita.7G242200 Seita.1G255300 Seita.9G224800 Seita.9G231200 Seita.1G225300 Seita.7G235400 Seita.5G422300 Seita.4G040600 Seita.2G101200 Seita.5G132400 Seita.5G334300 Seita.3G205800 Seita.6G236400 Seita.7G322600 Seita.1G230900 Seita.2G264400 Seita.2G114100 Seita.6G112000
Seita.8G024000 Seita.4G086500 Seita.2G401600 Seita.9G085500 Seita.8G247700 Seita.9G370300 Seita.9G363700 Seita.9G306200 Seita.2G189000 Seita.8G167500 Seita.9G044600 Seita.7G061200 Seita.9G491100 Seita.2G165800 Seita.2G364100 Seita.2G310800 Seita.9G116300 Seita.9G132300 Seita.9G541400 Seita.5G224300 Seita.3G324300 Seita.7G329100 Seita.3G048700 Seita.1G343300 Seita.5G354300
Seita.4G034200 Seita.7G248400 Seita.3G228200 Seita.9G209000 Seita.4G002800 Seita.2G326000 Seita.2G156600 Seita.2G282800 Seita.8G102900 Seita.4G015500 Seita.5G265900 Seita.1G294700 Seita.8G109800 Seita.6G208700 Seita.7G288800 Seita.9G059500 Seita.2G042300 Seita.2G039400 Seita.2G246700 Seita.3G188300 Seita.7G265700 Seita.9G411800 Seita.2G215700 Seita.5G268400 Seita.6G002600
Seita.9G437800 Seita.2G008100 Seita.2G360000 Seita.3G340500 Seita.2G099900 Seita.1G318000 Seita.7G148000 Seita.9G189900 Seita.7G065900 Seita.8G205500 Seita.2G176300 Seita.9G125700 Seita.3G136400 Seita.8G010800 Seita.4G260600 Seita.9G074600 Seita.2G396400 Seita.6G184200 Seita.3G229100 Seita.2G222200 Seita.9G482900 Seita.2G015600 Seita.4G013000 Seita.1G374700 Seita.1G258100
Seita.8G152400 Seita.8G051600 Seita.9G061800 Seita.2G239500 Seita.9G490600 Seita.5G100800 Seita.8G227600 Seita.7G112400 Seita.8G084700 Seita.2G163900 Seita.5G148800 Seita.3G310200 Seita.4G215600 Seita.3G031900 Seita.4G198800 Seita.3G362300 Seita.9G110800 Seita.6G223300 Seita.1G077600 Seita.2G261700 Seita.2G204800 Seita.7G333000 Seita.7G019800 Seita.3G326600 Seita.6G016500
Seita.8G199000 Seita.7G063700 Seita.8G023700 Seita.9G343800 Seita.9G469900 Seita.2G277900 Seita.6G164500 Seita.3G050500 Seita.9G046700 Seita.1G069100 Seita.9G267800 Seita.5G001700 Seita.6G229800 Seita.6G120400 Seita.9G382200 Seita.1G342100 Seita.5G193600 Seita.5G135200 Seita.6G144100 Seita.7G085700 Seita.5G438800 Seita.5G193200 Seita.2G086200 Seita.3G393300 Seita.2G443100
Seita.7G106500 Seita.6G151600 Seita.2G439600 Seita.9G404300 Seita.1G105900 Seita.1G006300 Seita.5G008700 Seita.1G166200 Seita.6G255200 Seita.5G430000 Seita.9G403500 Seita.1G320200 Seita.1G148400 Seita.5G072500 Seita.3G040000 Seita.5G003900 Seita.2G306700 Seita.8G149600 Seita.9G300400 Seita.2G058800 Seita.3G230800 Seita.1G011500 Seita.3G376700 Seita.9G045200 Seita.1G376200
Seita.9G177700 Seita.9G231900 Seita.9G311800 Seita.5G386500 Seita.6G025800 Seita.9G529100 Seita.9G302900 Seita.6G004300 Seita.2G047500 Seita.2G013300 Seita.7G019000 Seita.3G045800 Seita.9G220700 Seita.2G409600 Seita.8G135500 Seita.3G206500 Seita.3G318400 Seita.2G111600 Seita.3G291200 Seita.1G241100 Seita.9G092900 Seita.9G224500 Seita.1G005800 Seita.9G391900 Seita.9G045500
Seita.5G324600 Seita.6G153100 Seita.9G204600 Seita.7G064100 Seita.7G289700 Seita.1G148700 Seita.1G351200 Seita.5G218100 Seita.1G300700 Seita.9G524100 Seita.5G183100 Seita.2G067900 Seita.5G429100 Seita.5G248600 Seita.3G391300 Seita.4G148300 Seita.9G331500 Seita.7G032700 Seita.9G130500 Seita.7G168800 Seita.2G371700 Seita.8G142700 Seita.4G125700 Seita.9G289400 Seita.2G390600
Seita.2G248900 Seita.2G373400 Seita.2G332200 Seita.9G363300 Seita.5G000800 Seita.6G226000 Seita.1G033600 Seita.2G391900 Seita.4G082500 Seita.8G229100 Seita.1G251500 Seita.2G130300 Seita.6G222400 Seita.1G287600 Seita.2G342100 Seita.1G254000 Seita.4G181200 Seita.3G288500 Seita.9G373800 Seita.3G257600 Seita.7G274600 Seita.4G168300 Seita.2G423500 Seita.4G069800 Seita.6G233500
Seita.5G102200 Seita.9G186300 Seita.2G426300 Seita.4G096200 Seita.9G143500 Seita.9G579800 Seita.9G357800 Seita.7G053800 Seita.3G381400 Seita.2G384400 Seita.9G331200 Seita.4G099200 Seita.2G049100 Seita.6G082200 Seita.1G059400 Seita.9G330200 Seita.9G531300 Seita.1G050500 Seita.5G107600 Seita.2G079400 Seita.9G031900 Seita.2G377100 Seita.5G290700 Seita.4G155200 Seita.8G076800
Seita.2G093100 Seita.4G200900 Seita.7G042100 Seita.5G431000 Seita.1G272300 Seita.5G221000 Seita.2G385900 Seita.1G030400 Seita.8G028300 Seita.2G364300 Seita.8G100600 Seita.7G130700 Seita.4G259800 Seita.9G197200 Seita.3G104200 Seita.4G160100 Seita.6G132600 Seita.2G178000 Seita.4G208700 Seita.3G082400 Seita.5G332800 Seita.7G292800 Seita.2G416400 Seita.5G265000 Seita.4G070500
Seita.8G033900 Seita.5G369700 Seita.2G138100 Seita.1G114200 Seita.3G264400 Seita.8G002000 Seita.7G224900 Seita.2G041600 Seita.2G304300 Seita.8G026900 Seita.8G176500 Seita.5G365500 Seita.6G102300 Seita.6G249200 Seita.5G136900 Seita.2G275500 Seita.4G023900 Seita.4G187900 Seita.3G027000 Seita.9G407100 Seita.9G402400 Seita.9G091100 Seita.5G403700 Seita.6G076100 Seita.2G051600
Seita.7G145000 Seita.6G109400 Seita.9G384500 Seita.7G183300 Seita.9G125000 Seita.3G034900 Seita.9G400200 Seita.2G154000 Seita.9G065800 Seita.4G212600 Seita.9G123800 Seita.3G373600 Seita.1G041900 Seita.9G022900 Seita.9G191700 Seita.7G145700 Seita.6G188100 Seita.8G084500 Seita.9G268700 Seita.3G072400 Seita.5G458800 Seita.1G321300 Seita.3G133800 Seita.1G035200 Seita.8G075000
Seita.1G318700 Seita.1G174500 Seita.4G109400 Seita.1G185000 Seita.2G421900 Seita.5G066800 Seita.4G126400 Seita.2G362500 Seita.4G192600 Seita.3G257400 Seita.4G169000 Seita.9G035100 Seita.3G253400 Seita.1G113700 Seita.1G052600 Seita.6G154700 Seita.3G058400 Seita.3G390400 Seita.9G232400 Seita.2G069500 Seita.2G323600 Seita.6G241100 Seita.3G135300 Seita.1G229700 Seita.4G248800
Seita.9G060900 Seita.5G380900 Seita.7G021400 Seita.2G347600 Seita.3G034700 Seita.2G362700 Seita.9G381000 Seita.9G571200 Seita.9G281100 Seita.9G513500 Seita.6G148900 Seita.2G109400 Seita.1G133900 Seita.6G176000 Seita.3G372900 Seita.5G325500 Seita.9G362400 Seita.9G106500 Seita.9G410400 Seita.7G198300 Seita.8G197100 Seita.1G235200 Seita.4G285100 Seita.1G282300 Seita.9G153600
Seita.6G183400 Seita.3G397800 Seita.3G392300 Seita.9G156700 Seita.3G028700 Seita.5G046500 Seita.1G317300 Seita.9G190300 Seita.7G185800 Seita.9G467800 Seita.7G242400 Seita.2G030300 Seita.7G198500 Seita.5G358900 Seita.9G069600 Seita.9G552900 Seita.1G046600 Seita.9G369100 Seita.9G402000 Seita.3G368100 Seita.2G295700 Seita.9G198700 Seita.9G281000 Seita.9G138000 Seita.1G227100
Seita.7G188700 Seita.9G198900 Seita.3G337900 Seita.2G227900 Seita.5G296000 Seita.7G271900 Seita.6G009700 Seita.3G147000 Seita.8G205400 Seita.J028300 Seita.7G030900 Seita.5G375900 Seita.3G304100 Seita.5G046200 Seita.9G446300 Seita.1G363500 Seita.6G184000 Seita.9G147600 Seita.3G079000 Seita.9G309400 Seita.9G337400 Seita.4G279800 Seita.4G132700 Seita.5G248200 Seita.9G344900
Seita.6G255300 Seita.5G455400 Seita.6G026200 Seita.1G257700 Seita.8G062200 Seita.1G378600 Seita.6G035500 Seita.1G127000 Seita.2G339700 Seita.3G151200 Seita.1G174000 Seita.2G047200 Seita.4G068100 Seita.9G042300 Seita.7G094300 Seita.9G460900 Seita.1G048800 Seita.3G407700 Seita.3G152000 Seita.2G267800 Seita.5G445700 Seita.4G253500 Seita.8G094900 Seita.9G340800 Seita.9G172800
Seita.3G234200 Seita.8G213700 Seita.2G180400 Seita.5G137600 Seita.8G017400 Seita.3G096600 Seita.3G080500 Seita.1G143100 Seita.2G023500 Seita.1G060400 Seita.2G326600 Seita.3G161600 Seita.5G075800 Seita.9G263500 Seita.2G417800 Seita.9G108800 Seita.8G178300 Seita.8G113400 Seita.3G024400 Seita.9G144300 Seita.8G068700 Seita.4G210600 Seita.7G027400 Seita.1G160200 Seita.5G309700
Seita.6G238600 Seita.6G217900 Seita.8G161800 Seita.4G259500 Seita.7G195900 Seita.4G051700 Seita.3G377300 Seita.8G213500 Seita.9G240200 Seita.4G284100 Seita.3G005000 Seita.9G347600 Seita.4G167900 Seita.3G071600 Seita.5G093800 Seita.2G307300 Seita.5G330000 Seita.7G184900 Seita.9G037600 Seita.2G410900 Seita.1G218800 Seita.1G008400 Seita.6G075500 Seita.5G111700 Seita.1G337000
Seita.9G017900 Seita.2G133800 Seita.6G252600 Seita.6G093600 Seita.3G078600 Seita.4G162700 Seita.8G019400 Seita.3G179400 Seita.7G239200 Seita.5G047200 Seita.9G088800 Seita.2G091600 Seita.1G281100 Seita.5G457100 Seita.8G229500 Seita.2G010200 Seita.4G187100 Seita.4G102000 Seita.7G038800 Seita.2G182500 Seita.9G177300 Seita.1G289300 Seita.3G395300 Seita.3G213200 Seita.6G168800
Seita.9G247400 Seita.8G126200 Seita.7G149500 Seita.5G362200 Seita.3G288100 Seita.9G271400 Seita.1G106000 Seita.4G065300 Seita.9G361400 Seita.6G105200 Seita.1G177700 Seita.9G100400 Seita.9G200500 Seita.2G428400 Seita.9G353500 Seita.6G090400 Seita.9G318100 Seita.7G088400 Seita.8G123200 Seita.3G248700 Seita.7G201900 Seita.3G247200 Seita.6G211300 Seita.6G060400 Seita.6G016800
Seita.4G136200 Seita.4G270300 Seita.1G002500 Seita.2G397200 Seita.5G436000 Seita.3G330000 Seita.4G053700 Seita.2G316400 Seita.9G055900 Seita.2G338500 Seita.7G098700 Seita.4G177700 Seita.7G010500 Seita.1G371500 Seita.4G289600 Seita.5G428600 Seita.5G227000 Seita.2G022300 Seita.3G192200 Seita.3G129900 Seita.1G214600 Seita.8G206300 Seita.3G327300 Seita.5G148900 Seita.4G158100
Seita.5G312600 Seita.1G080500 Seita.6G001500 Seita.4G287900 Seita.1G245100 Seita.3G366500 Seita.5G061100 Seita.9G091500 Seita.9G202400 Seita.2G361700 Seita.7G310400 Seita.5G019900 Seita.9G401100 Seita.8G143900 Seita.1G089600 Seita.2G278900 Seita.9G508800 Seita.5G029400 Seita.2G206900 Seita.7G058300 Seita.8G133000 Seita.8G005300 Seita.8G166600 Seita.2G127200 Seita.9G164300
